Gut microbiome atlas model msp_1114: Fatty acid biosynthesis
Organism: Allisonella histaminiformans (metagenomic species pangenome msp_1114)
34 reactions.
The model file names no subsystems; reactions are grouped by the subsystem or pathway that their identifiers have in BiGG, VMH, KEGG or MetaCyc, so a group may be only a fragment of its pathway.

1. Acetyl-CoA:carbon-dioxide ligase (ADP-forming), EC 6.4.1.2
   ATP + Acetyl-CoA + H2CO3 <=> ADP + Phosphate + H+ + Malonyl-CoA  (cytosol)

2. malonyl-ACP:[acyl-carrier-protein] transferase, EC 2.3.1.0, 2.3.1.39, 2.3.1.85, 2.3.1.86
   Malonyl-CoA + ACP <=> CoA + Malonyl-acyl-carrierprotein-  (cytosol)

3. Octanoyl-[acyl-carrier protein]:malonyl-[acyl-carrier-protein], EC 2.3.1.41, 2.3.1.85, 2.3.1.86, 2.3.1.179, 2.3.1.180
   H+ + Octanoyl-ACP + Malonyl-acyl-carrierprotein- => CO2 + 3-oxodecanoyl-acp + ACP  (cytosol)

4. (3R)-3-Hydroxydecanoyl-[acyl-carrier-protein]:NADP+ oxidoreductase, EC 1.1.1.100, 2.3.1.85, 2.3.1.86
   NADPH + H+ + 3-oxodecanoyl-acp => NADP + (R)-3-Hydroxydecanoyl-[acyl-carrier protein]  (cytosol)

5. (3R)-3-Hydroxybutanoyl-[acyl-carrier-protein] hydro-lyase, EC 2.3.1.85, 2.3.1.86, 4.2.1.58, 4.2.1.60, 4.2.1.61
   (R)-3-Hydroxydecanoyl-[acyl-carrier protein] <=> H2O + (2E)-Decenoyl-[acp]  (cytosol)

6. Decanoyl-[acyl-carrier protein]:malonyl-CoA, EC 1.3.1.9, 2.3.1.86
   NADH + H+ + (2E)-Decenoyl-[acp] => NAD + Decanoyl-ACP  (cytosol)

7. Decanoyl-[acyl-carrier protein]:malonyl-[acyl-carrier-protein], EC 2.3.1.41, 2.3.1.85, 2.3.1.86, 2.3.1.179, 2.3.1.180
   H+ + Decanoyl-ACP + Malonyl-acyl-carrierprotein- => CO2 + 3-oxododecanoyl-acp + ACP  (cytosol)

8. (3R)-3-Hydroxydodecanoyl-[acyl-carrier-protein]:NADP+ oxidoreductase, EC 1.1.1.100, 2.3.1.85, 2.3.1.86
   NADPH + H+ + 3-oxododecanoyl-acp => NADP + D-3-Hydroxydodecanoyl-[acp]  (cytosol)

9. (3R)-3-Hydroxybutanoyl-[acyl-carrier-protein] hydro-lyase, EC 2.3.1.85, 2.3.1.86, 4.2.1.58, 4.2.1.60, 4.2.1.61
   D-3-Hydroxydodecanoyl-[acp] <=> H2O + (2E)-Dodecenoyl-[acp]  (cytosol)

10. Dodecanoyl-[acyl-carrier protein]:malonyl-CoA, EC 1.3.1.9, 2.3.1.86
   NADH + H+ + (2E)-Dodecenoyl-[acp] => NAD + Dodecanoyl-ACP  (cytosol)

11. dodecanoyl-[acyl-carrier-protein]:malonyl-[acyl-carrier-protein], EC 2.3.1.41, 2.3.1.85, 2.3.1.86, 2.3.1.179, 2.3.1.180
   H+ + Dodecanoyl-ACP + Malonyl-acyl-carrierprotein- => CO2 + 3-oxotetradecanoyl-acp + ACP  (cytosol)

12. (3R)-3-Hydroxytetradecanoyl-[acyl-carrier-protein]:NADP+, EC 1.1.1.100, 2.3.1.85, 2.3.1.86
   NADPH + H+ + 3-oxotetradecanoyl-acp => NADP + HMA  (cytosol)

13. (3R)-3-Hydroxypalmitoyl-[acyl-carrier-protein] hydro-lyase, EC 2.3.1.85, 2.3.1.86, 4.2.1.61
   HMA <=> H2O + (2E)-Tetradecenoyl-[acp]  (cytosol)

14. Tetradecanoyl-[acyl-carrier protein]:malonyl-CoA, EC 1.3.1.9, 2.3.1.86
   NADH + H+ + (2E)-Tetradecenoyl-[acp] => NAD + Myristoyl-ACP  (cytosol)

15. Tetradecanoyl-[acyl-carrier protein]:malonyl-[acyl-carrier-protein], EC 2.3.1.41, 2.3.1.85, 2.3.1.86, 2.3.1.179, 2.3.1.180
   H+ + Myristoyl-ACP + Malonyl-acyl-carrierprotein- => CO2 + 3-oxohexadecanoyl-acp + ACP  (cytosol)

16. (3R)-3-Hydroxypalmitoyl-[acyl-carrier-protein]:NADP+ oxidoreductase, EC 1.1.1.100, 2.3.1.85, 2.3.1.86
   NADPH + H+ + 3-oxohexadecanoyl-acp => NADP + R-3-hydroxypalmitoyl-acyl-carrierprotein-  (cytosol)

17. (3R)-3-Hydroxypalmitoyl-[acyl-carrier-protein] hydro-lyase, EC 2.3.1.85, 2.3.1.86, 4.2.1.61
   R-3-hydroxypalmitoyl-acyl-carrierprotein- <=> H2O + (2E)-Hexadecenoyl-[acp]  (cytosol)

18. Hexadecanoyl-[acyl-carrier protein]:malonyl-CoA, EC 1.3.1.9, 2.3.1.86
   NADH + H+ + (2E)-Hexadecenoyl-[acp] => NAD + hexadecanoyl-acp  (cytosol)

19. butyryl-[acyl-carrier protein]:malonyl-[acyl-carrier-protein], EC 2.3.1.41, 2.3.1.85, 2.3.1.86, 2.3.1.179, 2.3.1.180
   H+ + Butyryl-ACP + Malonyl-acyl-carrierprotein- => CO2 + 3-Oxohexanoyl-[acp] + ACP  (cytosol)

20. (3R)-3-Hydroxyhexanoyl-[acyl-carrier-protein]:NADP+ oxidoreductase, EC 1.1.1.100, 2.3.1.85, 2.3.1.86
   NADPH + H+ + 3-Oxohexanoyl-[acp] => NADP + D-3-Hydroxyhexanoyl-[acp]  (cytosol)

21. (3R)-3-Hydroxybutanoyl-[acyl-carrier-protein] hydro-lyase, EC 2.3.1.85, 2.3.1.86, 4.2.1.58
   D-3-Hydroxyhexanoyl-[acp] <=> H2O + (2E)-Hexenoyl-[acp]  (cytosol)

22. Hexanoyl-[acyl-carrier protein]:malonyl-CoA, EC 1.3.1.9, 2.3.1.86
   NADH + H+ + (2E)-Hexenoyl-[acp] => NAD + Hexanoyl-ACP  (cytosol)

23. hexanoyl-[acyl-carrier protein]:malonyl-[acyl-carrier-protein], EC 2.3.1.41, 2.3.1.85, 2.3.1.86, 2.3.1.179, 2.3.1.180
   H+ + Hexanoyl-ACP + Malonyl-acyl-carrierprotein- => CO2 + 3-oxooctanoyl-acp + ACP  (cytosol)

24. (3R)-3-Hydroxyoctanoyl-[acyl-carrier-protein]:NADP+ oxidoreductase, EC 1.1.1.100, 2.3.1.85, 2.3.1.86
   NADPH + H+ + 3-oxooctanoyl-acp => NADP + (R)-3-Hydroxyoctanoyl-[acyl-carrier protein]  (cytosol)

25. (3R)-3-Hydroxybutanoyl-[acyl-carrier-protein] hydro-lyase, EC 2.3.1.85, 2.3.1.86, 4.2.1.58, 4.2.1.59, 4.2.1.61
   (R)-3-Hydroxyoctanoyl-[acyl-carrier protein] <=> H2O + (2E)-Octenoyl-[acp]  (cytosol)

26. Octanoyl-[acyl-carrier protein]:malonyl-CoA, EC 1.3.1.9, 2.3.1.86
   NADH + H+ + (2E)-Octenoyl-[acp] => NAD + Octanoyl-ACP  (cytosol)

27. Acyl-[acyl-carrier-protein]:malonyl-[acyl-carrier-protein], EC 2.3.1.41, 2.3.1.85, 2.3.1.86, 2.3.1.179, 2.3.1.180
   H+ + Malonyl-acyl-carrierprotein- + Acetyl-ACP => CO2 + Acetoacetyl-ACP + ACP  (cytosol)

28. (3R)-3-Hydroxybutanoyl-[acyl-carrier protein]:NADP+ oxidoreductase, EC 1.1.1.100, 2.3.1.85, 2.3.1.86
   NADP + (R)-3-Hydroxybutanoyl-[acyl-carrier protein] <=> NADPH + H+ + Acetoacetyl-ACP  (cytosol)

29. Palmitate:CoA ligase (AMP-forming), EC 6.2.1.3
   ATP + CoA + H+ + Palmitate => PPi + AMP + Palmitoyl-CoA  (cytosol)

30. (3R)-3-Hydroxybutanoyl-[acyl-carrier-protein] hydro-lyase, EC 4.2.1.58
   (R)-3-Hydroxybutanoyl-[acyl-carrier protein] <=> H2O + But-2-enoyl-[acyl-carrier protein]  (cytosol)

31. Butyryl-[acyl-carrier protein]:malonyl-CoA, EC 1.3.1.9, 2.3.1.86
   NADH + H+ + But-2-enoyl-[acyl-carrier protein] => NAD + Butyryl-ACP  (cytosol)

32. 3oxoacyl-acp reductase (c18:0), EC 1.1.1.100
   NADPH + H+ + 3-Oxostearoyl-[acp] => NADP + 3-Hydroxystearoyl-[acp]  (cytosol)

33. 3hydroxyacyl-acp dehydratase (c18:0), EC 4.2.1.-
   H2O + (2E)-Octadecenoyl-[acp] => 3-Hydroxystearoyl-[acp]  (cytosol)

34. rxn07579, EC 1.3.1.-
   NADH + H+ + (2E)-Octadecenoyl-[acp] => NAD + Stearoyl-[acyl-carrier protein]  (cytosol)